Thiamine diphosphate biosynthesis in Nocardiopsis mwathae

Class: Cofactor biosynthesis. Proteins placed by automatic annotation (unreviewed entries).

Sub-pathway: 4-amino-2-methyl-5-diphosphomethylpyrimidine from 5-amino-1-(5-phospho-D-ribosyl)imidazole
Step 2 of 3: hydroxymethylpyrimidine kinase (EC 2.7.1.49); phosphooxymethylpyrimidine kinase (EC 2.7.4.7). Genes: HNR23_000765 (A0A7X0D450)
  4-amino-5-hydroxymethyl-2-methylpyrimidine + ATP = 4-amino-2-methyl-5-(phosphooxymethyl)pyrimidine + ADP + H(+) [RHEA:23096]
  4-amino-2-methyl-5-(phosphooxymethyl)pyrimidine + ATP = 4-amino-2-methyl-5-(diphosphooxymethyl)pyrimidine + ADP [RHEA:19893]

Sub-pathway: thiamine phosphate from 4-amino-2-methyl-5-diphosphomethylpyrimidine and 4-methyl-5-(2-phosphoethyl)-thiazole
Step 1 of 1: thiamine phosphate synthase (EC 2.5.1.3). Genes: thiE (HNR23_002580, A0A7X0D5S0)
  2-(2-carboxy-4-methylthiazol-5-yl)ethyl phosphate + 4-amino-2-methyl-5-(diphosphooxymethyl)pyrimidine + 2 H(+) = thiamine phosphate + CO2 + diphosphate [RHEA:47848]
  4-methyl-5-(2-phosphooxyethyl)-thiazole + 4-amino-2-methyl-5-(diphosphooxymethyl)pyrimidine + H(+) = thiamine phosphate + diphosphate [RHEA:22328]
  2-[(2R,5Z)-2-carboxy-4-methylthiazol-5(2H)-ylidene]ethyl phosphate + 4-amino-2-methyl-5-(diphosphooxymethyl)pyrimidine + 2 H(+) = thiamine phosphate + CO2 + diphosphate [RHEA:47844]

Sub-pathway: thiamine diphosphate from thiamine phosphate
Step 1 of 1: thiamine-phosphate kinase (EC 2.7.4.16). Genes: thiL (HNR23_003138, A0A7W9YJ17)
  thiamine phosphate + ATP = thiamine diphosphate + ADP [RHEA:15913]

Not placed at a step:
Member: glycine oxidase (EC 1.4.3.19). Genes: HNR23_002582 (A0A7W9YI33)
  glycine + O2 + H2O = glyoxylate + H2O2 + NH4(+) [RHEA:11532]
Member: tRNA uracil 4-sulfurtransferase (EC 2.8.1.4). Genes: thiI (HNR23_002588, A0A7W9YI17)
  [ThiI sulfur-carrier protein]-S-sulfanyl-L-cysteine + a uridine in tRNA + 2 reduced [2Fe-2S]-[ferredoxin] + ATP + H(+) = [ThiI sulfur-carrier protein]-L-cysteine + a 4-thiouridine in tRNA + 2 oxidized [2Fe-2S]-[ferredoxin] + AMP + diphosphate [RHEA:24176]
  [ThiS sulfur-carrier protein]-C-terminal Gly-Gly-AMP + S-sulfanyl-L-cysteinyl-[cysteine desulfurase] + AH2 = [ThiS sulfur-carrier protein]-C-terminal-Gly-aminoethanethioate + L-cysteinyl-[cysteine desulfurase] + A + AMP + 2 H(+) [RHEA:43340]
Member: phosphomethylpyrimidine synthase (EC 4.1.99.17). Genes: thiC (HNR23_003280, A0A7W9YJQ0)
  5-amino-1-(5-phospho-beta-D-ribosyl)imidazole + S-adenosyl-L-methionine = 4-amino-2-methyl-5-(phosphooxymethyl)pyrimidine + CO + 5'-deoxyadenosine + formate + L-methionine + 3 H(+) [RHEA:24840]
Member: thiazole synthase (EC 2.8.1.10). Genes: thiG (HNR23_002584, A0A7W9YHZ6)
  [ThiS sulfur-carrier protein]-C-terminal-Gly-aminoethanethioate + 2-iminoacetate + 1-deoxy-D-xylulose 5-phosphate = [ThiS sulfur-carrier protein]-C-terminal Gly-Gly + 2-[(2R,5Z)-2-carboxy-4-methylthiazol-5(2H)-ylidene]ethyl phosphate + 2 H2O + H(+) [RHEA:26297]
